MapMan bin: RNA processing > RNA modification > tRNA methylation > tRNA guanosine-methyltransferase (TRM1)
Species: Ceratophyllum demersum
Database: MapMan bin assignment (PLAZA 5.0)
Identifier: 16.5.7.6
Parent bin: RNA processing > RNA modification > tRNA methylation

Genes assigned to this bin (3):
- CDE04G3698
- CDE07G0024
- CDE07G0251
